Psolitum (Penicillium-GEMs): 4-hydroxyphenylacetate degradation
Organism: Penicillium solitum
3 reactions and 8 genes.
The model file names no subsystems; reactions are grouped by the subsystem or pathway that their identifiers have in BiGG, VMH, KEGG or MetaCyc, so a group may be only a fragment of its pathway.

1. no name ENZRXN-3004 (CHMS-DEHYDROGENASE-RXN)
   H2O + 2-hydroxy-5-carboxymethylmuconate semialdehyde + NAD+ => 2 H+ + NADH + 5-carboxymethyl-2-hydroxymuconate  (CCO-CYTOSOL)
   Genes: PENSP10T00000009180

2. no name ENZRXN-3009 (4-HYDROXY-2-KETOPIMELATE-LYSIS-RXN)
   (4S)-4-hydroxy-2-oxoheptanedioate => succinate semialdehyde + pyruvate  (CCO-CYTOSOL)
   Genes: PENSP10T00000007967

3. no name ENZRXN-12468 (SUCCSEMIALDDEHYDROG-RXN)
   NADP+ + H2O + succinate semialdehyde => NADPH + succinate + 2 H+  (CCO-CYTOSOL)
   Genes: PENSP10T00000001154 or PENSP10T00000003574 or PENSP10T00000004717 or PENSP10T00000006495 or PENSP10T00000009152 or PENSP10T00000011155